L-lysine biosynthesis via DAP pathway in Chryseolinea soli

Class: Amino-acid biosynthesis. Proteins placed by automatic annotation (unreviewed entries).

Sub-pathway: (S)-tetrahydrodipicolinate from L-aspartate
Step 1 of 4: aspartate kinase (EC 2.7.2.4). Genes: D4L85_14715 (A0A385SKK2), D4L85_11595 (A0A385SLD7)
  L-aspartate + ATP = 4-phospho-L-aspartate + ADP [RHEA:23776]
Step 1 of 4: aspartate kinase (EC 2.7.2.4); homoserine dehydrogenase (EC 1.1.1.3). Genes: D4L85_27195 (A0A385SZ58)
  L-aspartate + ATP = 4-phospho-L-aspartate + ADP [RHEA:23776]
  L-homoserine + NAD(+) = L-aspartate 4-semialdehyde + NADH + H(+) [RHEA:15757]
  L-homoserine + NADP(+) = L-aspartate 4-semialdehyde + NADPH + H(+) [RHEA:15761]
Step 2 of 4: aspartate-semialdehyde dehydrogenase (EC 1.2.1.11). Genes: asd (D4L85_08080, A0A385SUC1)
  L-aspartate 4-semialdehyde + phosphate + NADP(+) = 4-phospho-L-aspartate + NADPH + H(+) [RHEA:24284]
Step 3 of 4: 4-hydroxy-tetrahydrodipicolinate synthase (EC 4.3.3.7). Genes: dapA (D4L85_26610, A0A385SW41)
  L-aspartate 4-semialdehyde + pyruvate = (2S,4S)-4-hydroxy-2,3,4,5-tetrahydrodipicolinate + H2O + H(+) [RHEA:34171]

Sub-pathway: DL-2,6-diaminopimelate from LL-2,6-diaminopimelate
Step 1 of 1: diaminopimelate epimerase (EC 5.1.1.7). Genes: dapF (D4L85_09970, A0A385SGK8)
  (2S,6S)-2,6-diaminopimelate = meso-2,6-diaminopimelate [RHEA:15393]

Sub-pathway: L-lysine from DL-2,6-diaminopimelate
Step 1 of 1: diaminopimelate decarboxylase (EC 4.1.1.20). Genes: lysA (D4L85_07745, A0A385SM17)
  meso-2,6-diaminopimelate + H(+) = L-lysine + CO2 [RHEA:15101]
